# Thiamine metabolism - Paracoccus aminovorans
KEGG pathway pamn00730
Organism: Paracoccus aminovorans (Prokaryotes > Bacteria > Alphaproteobacteria > Paracoccus)
The steps and any description are KEGG's general ones. This genome's genes are matched to them by orthology.
Class: Metabolism > Metabolism of cofactors and vitamins

Thiamine salvage pathway, HMP/HET => TMP (module M00899, partly present)
1) 5-(2-Hydroxyethyl)-4-methylthiazole => 4-Methyl-5-(2-phosphooxyethyl)thiazole. Reaction R04448. No gene is listed for this step.
2) New starting compound: 4-Amino-5-hydroxymethyl-2-methylpyrimidine => 4-Amino-2-methyl-5-(phosphooxymethyl)pyrimidine. ATP + 4-Amino-5-hydroxymethyl-2-methylpyrimidine <=> ADP + 4-Amino-2-methyl-5-(phosphooxymethyl)pyrimidine (R03471, EC 2.7.1.49). Catalysed by hydroxymethylpyrimidine/phosphomethylpyrimidine kinase: thiD (JCM7685_0174).
3) 4-Amino-2-methyl-5-(phosphooxymethyl)pyrimidine => 4-Amino-5-hydroxymethyl-2-methylpyrimidine diphosphate. ATP + 4-Amino-2-methyl-5-(phosphooxymethyl)pyrimidine <=> ADP + 4-Amino-5-hydroxymethyl-2-methylpyrimidine diphosphate (R04509, EC 2.7.4.7). Catalysed by hydroxymethylpyrimidine/phosphomethylpyrimidine kinase: thiD.
4) 4-Amino-5-hydroxymethyl-2-methylpyrimidine diphosphate + 4-Methyl-5-(2-phosphooxyethyl)thiazole => Thiamin monophosphate. 4-Amino-5-hydroxymethyl-2-methylpyrimidine diphosphate + 4-Methyl-5-(2-phosphooxyethyl)thiazole <=> Diphosphate + Thiamin monophosphate (R03223, EC 2.5.1.3). Catalysed by thiamine-phosphate pyrophosphorylase: thiE (JCM7685_0178), JCM7685_1597.

Further reactions
  1-Deoxy-D-xylulose 5-phosphate + Iminoglycine + Thiocarboxy-[sulfur-carrier protein] => 2-[(2R,5Z)-2-Carboxy-4-methylthiazol-5(2H)-ylidene]ethyl phosphate. 1-Deoxy-D-xylulose 5-phosphate + Iminoglycine + Thiocarboxy-[sulfur-carrier protein] <=> 2-[(2R,5Z)-2-Carboxy-4-methylthiazol-5(2H)-ylidene]ethyl phosphate + Sulfur-carrier protein + 2 H2O (R10247, EC 2.8.1.10). Catalysed by thiazole synthase: thiG (JCM7685_0177).
  4-Amino-5-hydroxymethyl-2-methylpyrimidine diphosphate + 2-(2-Carboxy-4-methylthiazol-5-yl)ethyl phosphate => Thiamin monophosphate. 4-Amino-5-hydroxymethyl-2-methylpyrimidine diphosphate + 2-(2-Carboxy-4-methylthiazol-5-yl)ethyl phosphate <=> Thiamin monophosphate + Diphosphate + CO2 (R10712, EC 2.5.1.3). Catalysed by thiamine-phosphate pyrophosphorylase: thiE, JCM7685_1597.
  Glycine => Iminoglycine. Glycine + Oxygen <=> Iminoglycine + Hydrogen peroxide (R07463, EC 1.4.3.19). Catalysed by glycine oxidase: thiO (JCM7685_0175), JCM7685_0644.
  Thiamin monophosphate => Thiamine. Thiamin monophosphate + H2O <=> Thiamine + Orthophosphate (R02135, EC 3.1.3.1). Catalysed by alkaline phosphatase: pAMV3p0052.
  Thiamine => Thiamin diphosphate. ATP + Thiamine <=> AMP + Thiamin diphosphate (R00619, EC 2.7.6.2). Catalysed by thiamine pyrophosphokinase: JCM7685_2499.
  Thiamin diphosphate => Thiamin triphosphate. Thiamin diphosphate + ADP <=> Thiamin triphosphate + AMP (R11319, EC 2.7.4.3). Catalysed by adenylate kinase: adk (JCM7685_2701).
  Thiamine => 4-Amino-5-hydroxymethyl-2-methylpyrimidine + 5-(2-Hydroxyethyl)-4-methylthiazole. Thiamine + H2O <=> 4-Amino-5-hydroxymethyl-2-methylpyrimidine + 5-(2-Hydroxyethyl)-4-methylthiazole + H+ (R02133, EC 3.5.99.2). Catalysed by thiaminase (transcriptional activator TenA): JCM7685_0181.
  4-Amino-5-aminomethyl-2-methylpyrimidine => 4-Amino-5-hydroxymethyl-2-methylpyrimidine. 4-Amino-5-aminomethyl-2-methylpyrimidine + H2O <=> 4-Amino-5-hydroxymethyl-2-methylpyrimidine + Ammonia (R09993, EC 3.5.99.2). Catalysed by thiaminase (transcriptional activator TenA): JCM7685_0181.
  D-Glyceraldehyde 3-phosphate + Pyruvate => 1-Deoxy-D-xylulose 5-phosphate. Pyruvate + D-Glyceraldehyde 3-phosphate <=> 1-Deoxy-D-xylulose 5-phosphate + CO2 (R05636, EC 2.2.1.7). Catalysed by 1-deoxy-D-xylulose-5-phosphate synthase: dxs (JCM7685_2785).
  [Enzyme]-cysteine + L-Cysteine => [Enzyme]-S-sulfanylcysteine. [Enzyme]-cysteine + L-Cysteine <=> [Enzyme]-S-sulfanylcysteine + L-Alanine (R07460, EC 2.8.1.7). Catalysed by cysteine desulfurase: JCM7685_1709.
